# RNA polymerase - Kineothrix sp. MB12-C1
KEGG pathway kib03020
Organism: Kineothrix sp. MB12-C1 (Prokaryotes > Bacteria > Clostridia > Kineothrix)
Projected from a reference pathway through KEGG orthologs, so not all of it need apply to this organism.
Only part of this genome's gene assignments is listed here.
Class: Genetic Information Processing > Transcription

Genes:
* RBB56_05930: DNA-directed RNA polymerase subunit alpha [K03040; EC 2.7.7.6]
* rpoC (RBB56_06170): DNA-directed RNA polymerase subunit beta' [K03046; EC 2.7.7.6]
* rpoZ (RBB56_01105): DNA-directed RNA polymerase subunit omega [K03060; EC 2.7.7.6]
